Pathway: Teichoic acid biosynthesis - Cellulosilyticum sp. WCF-2
KEGG pathway cew00552
Organism: Cellulosilyticum sp. WCF-2 (Prokaryotes > Bacteria > Clostridia > Cellulosilyticum)
The steps and any description are KEGG's general ones. This genome's genes are matched to them by orthology.
Class: Metabolism > Glycan biosynthesis and metabolism

Reactions:
- di-trans,poly-cis-Undecaprenyl diphosphate => di-trans,poly-cis-Undecaprenyl phosphate. di-trans,poly-cis-Undecaprenyl diphosphate + H2O <=> di-trans,poly-cis-Undecaprenyl phosphate + Orthophosphate (R05627, EC 3.6.1.27). Catalysed by undecaprenyl-diphosphatase: EKH84_19785, EKH84_17740.
- UDP-N-acetyl-D-glucosamine + di-trans,poly-cis-Undecaprenyl phosphate => N-Acetyl-alpha-D-glucosaminyl-diphospho-ditrans,octacis-undecaprenol. UDP-N-acetyl-D-glucosamine + di-trans,poly-cis-Undecaprenyl phosphate <=> N-Acetyl-alpha-D-glucosaminyl-diphospho-ditrans,octacis-undecaprenol + UMP (R12859, EC 2.7.8.33). Catalysed by UDP-GlcNAc:undecaprenyl-phosphate/decaprenyl-phosphate GlcNAc-1-phosphate transferase: EKH84_00205.
- N-Acetyl-alpha-D-glucosaminyl-diphospho-ditrans,octacis-undecaprenol + UDP-N-acetyl-D-mannosamine => N-Acetyl-beta-D-mannosaminyl-(1->4)-N-acetyl-alpha-D-glucosaminyl-diphospho-ditrans,octacis-undecaprenol. UDP-N-acetyl-D-mannosamine + N-Acetyl-alpha-D-glucosaminyl-diphospho-ditrans,octacis-undecaprenol <=> N-Acetyl-beta-D-mannosaminyl-(1->4)-N-acetyl-alpha-D-glucosaminyl-diphospho-ditrans,octacis-undecaprenol + UDP (R06129, EC 2.4.1.187). Catalysed by N-acetylglucosaminyldiphosphoundecaprenol N-acetyl-beta-D-mannosaminyltransferase: EKH84_21065.
- Phosphatidylglycerol + Glc2-DAG => GroP-Glc2DAG. Phosphatidylglycerol + Glc2-DAG <=> 1,2-Diacyl-sn-glycerol + GroP-Glc2DAG (R12900, EC 2.7.8.20). Catalysed by lipoteichoic acid synthase: EKH84_18375.
- Phosphatidylglycerol + GroP-Glc2DAG => Polyglycerolphosphate lipoteichoic acid. n Phosphatidylglycerol + GroP-Glc2DAG <=> n 1,2-Diacyl-sn-glycerol + Polyglycerolphosphate lipoteichoic acid (R12901). Catalysed by lipoteichoic acid synthase: EKH84_18375.
- UDP-D-glucose + 1,2-Diacyl-sn-glycerol => alpha-Glc-DAG. UDP-D-glucose + 1,2-Diacyl-sn-glycerol <=> UDP + alpha-Glc-DAG (R12902, EC 2.4.1.337). Catalysed by 1,2-diacylglycerol 3-alpha-glucosyltransferase: EKH84_03935, EKH84_13115.
- UDP-D-galactose + alpha-Glc-DAG => GalGlc-DAG. UDP-D-galactose + alpha-Glc-DAG <=> UDP + GalGlc-DAG (R12903, EC 2.4.1.-). Catalysed by 1,2-diacylglycerol-3-alpha-glucose alpha-1,2-galactosyltransferase: EKH84_06440.
- Phosphatidylglycerol + GroP-Gal-Glc-DAG => Polyglycerolphosphate lipoteichoic acid. n Phosphatidylglycerol + GroP-Gal-Glc-DAG <=> n 1,2-Diacyl-sn-glycerol + Polyglycerolphosphate lipoteichoic acid (R12813). Catalysed by lipoteichoic acid synthase: EKH84_18375.

Other genes on the map:
- EKH84_21090: LytR family transcriptional regulator [K01005; EC 2.7.8.-]
- EKH84_21110: LytR family transcriptional regulator [K01005; EC 2.7.8.-]
